EMBL GEMs Psychroflexus sediminis DSM 19803, a genome-scale metabolic model of Psychroflexus sediminis DSM 19803: subsystems with one or two reactions
The model file names no subsystems; reactions are grouped by the subsystem or pathway that their identifiers have in BiGG, VMH, KEGG or MetaCyc, so a group may be only a fragment of its pathway.

Ubiquinone and other terpenoid-quinone biosynthesis
1. 2 succinyl 6 hydroxy 2 4 cyclohexadiene 1 carboxylate synthase (2S6HCCi), EC 2.2.1.9, 2.5.1.64, 4.1.1.71
   2-Oxoglutarate + H+ + Isochorismate -> 2-Succinyl-6-hydroxy-2,4-cyclohexadiene-1-carboxylate + CO2 + Pyruvate  (cytosol)
   Genes: WP_093365525.1

PHAs Metabolism
1. 3 Hydroxyacyl ACPCoA Transacylase (3HAACOAT120)
   (R)-3-Hydroxydodecanoyl-[acyl-carrier protein] + CoA <-> Acyl carrier protein + (R)-3-Hydroxydodecanoyl-CoA  (cytosol)
2. R  Hydroxyacyl CoANADP oxidoreductase (RHACOAR120)
   3-Oxododecanoyl-CoA + H+ + NADPH <-> NADP+ + (R)-3-Hydroxydodecanoyl-CoA  (cytosol)

Benzoate degradation
1. 3-oxoadipyl-CoA thiolase (3OXCOAT), EC 2.3.1.174
   CoA + 3-Oxoadipyl-CoA -> Acetyl-CoA + Succinyl-CoA  (cytosol)
   Genes: WP_093366902.1

Urea cycle and metabolism of amino groups
1. 4-Aminobutyraldehyde:NAD+ oxidoreductase (4ABUTD), EC 1.2.1.3
   4-Aminobutanal + H2O + NADP+ -> 4-Aminobutanoate + 2 H+ + NADPH  (cytosol)
   Genes: WP_093365994.1

Aminosugars metabolism
1. Phosphoacetylglucosamine mutase (ACGAMPM), EC 5.4.2.3
   N-Acetyl-D-glucosamine 6-phosphate <-> N-Acetyl-D-glucosamine 1-phosphate  (cytosol)

Propanoate metabolism
1. Acetyl-CoA synthase (propionate) (ACS2), EC 6.2.1.17
   ATP + CoA + Propionate (n-C3:0) -> AMP + Propanoyl-CoA + Diphosphate  (cytosol)
   Genes: WP_093367805.1
2. Propionyl-CoA carboxylase (PPCOAC), EC 6.4.1.3
   ATP + Bicarbonate + Propanoyl-CoA -> ADP + H+ + (S)-Methylmalonyl-CoA + Phosphate  (cytosol)
   Genes: WP_093367896.1 or (WP_093367896.1 and WP_093367934.1)

Nucleotides and nucleic acids
1. Deoxycytidine kinase (ADADir), EC 2.7.1.145, 2.7.1.213, 2.7.1.74
   ATP + Deoxycytidine -> ADP + DCMP + H+  (cytosol)
   Genes: WP_093367223.1
2. Deoxyinosine kinase (DINSK)
   ATP + Deoxyinosine -> ADP + DIMP  (cytosol)
   Genes: WP_093368338.1

Nucleotides
1. Adenylate kinase (d form) (ADKd)
   DAMP + DATP <-> 2 DADP  (cytosol)
   Genes: WP_093365730.1
2. Sulfate adenylyltransferase (SADT), EC 2.7.7.4
   ATP + H+ + Sulfate -> Adenosine 5'-phosphosulfate + Diphosphate  (cytosol)
   Genes: WP_093364847.1 and WP_093364848.1

IMP Biosynthesis
1. Phosphoribosylaminoimidazole carboxylase (AIRCr), EC 4.1.1.21
   5-amino-1-(5-phospho-D-ribosyl)imidazole + CO2 <-> 5-amino-1-(5-phospho-D-ribosyl)imidazole-4-carboxylate + H+  (cytosol)
   Genes: WP_093365722.1 and WP_093365723.1

Stickland Reaction
1. D-alanine transaminase (ALATA_D), EC 2.6.1.21
   2-Oxoglutarate + D-Alanine <-> D-Glutamate + Pyruvate  (cytosol)
   Genes: WP_093369034.1

Glycerolipid metabolism
1. Alcohol dehydrogenase  glycerol  NADP (ALCD19y), EC 1.1.1.72
   D-Glyceraldehyde + H+ + NADPH -> Glycerol + NADP+  (cytosol)
   Genes: WP_093363966.1
2. D-Glyceraldehyde dehydrogenase (GLYALDDr), EC 1.2.1.3
   D-Glyceraldehyde + H2O + NAD+ -> (R)-Glycerate + 2 H+ + NADH  (cytosol)
   Genes: WP_093365994.1 or WP_093367713.1

Redox Metabolism
1. Peroxidase (multiple substrates) (PRDX), EC 1.11.1.7
   Hydrogen peroxide + Methanol -> Formaldehyde + 2 H2O  (cytosol)
   Genes: WP_093364866.1
2. Aldehyde dehydrogenase  formaldehyde  NAD (ALDD1), EC 1.2.1.46
   Formaldehyde + H2O + NAD+ -> Formate + 2 H+ + NADH  (cytosol)
   Genes: WP_093363974.1

Tryptophan metabolism
1. Aldehyde dehydrogenase (indole-3-acetaldehyde, NAD) (ALDD20x), EC 1.2.1.3
   H2O + NAD+ + Indole 3 acetaldehyde -> 2 H+ + NADH + Indole 3 acetate  (cytosol)
   Genes: WP_093367713.1

Starch metabolism
1. Amylose hydrolysis by alpha-1,4-amylase (AMYLe)
   199 H2O + Amylose (n=300 repeat units, alpha-1,4-glc) -> 100 D-Glucose + 100 Maltose  (extracellular space)
   Genes: WP_093367739.1

Phenylalanine, tyrosine and tryptophan biosynthesis
1. Anthranilate synthase 2 (ANS2), EC 4.1.3.27
   Chorismate + Ammonium -> Anthranilate + H+ + H2O + Pyruvate  (cytosol)
   Genes: WP_093370481.1 and WP_093370487.1

Other Amino Acid Metabolism
1. D amino acid oxidase (DALAOX), EC 1.4.3.3
   D-Alanine + H2O + O2 -> Hydrogen peroxide + Ammonium + Pyruvate  (cytosol)
   Genes: WP_093364630.1
2. G glutamyltransferase (GTMLT), EC 2.3.2.2
   L-Alanine + Reduced glutathione -> Cys-Gly + 5 L Glutamyl L alanine  (cytosol)
   Genes: WP_093367928.1

Lysine biosynthesis
1. Dihydrodipicolinate reductase (NADH) reversible (DHDPRx_r), EC 1.3.1.26
   2,3-Dihydrodipicolinate + H+ + NADH <-> NAD+ + 2,3,4,5-Tetrahydrodipicolinate  (cytosol)
   Genes: WP_093368181.1

UTP/CTP de novo Synthesis
1. DHORD3, EC 1.3.3.1
   (S)-Dihydroorotate + Menaquinone 6 <-> Orotate + Menaquinol 6  (cytosol)

Phenylacetyl-CoA pathway
1. 1,2-Dihydroxy-1,2-dihydrophenylacetyl-CoA Hydratase/Isomerase/Ketothiolase complex (DHPACCOAHIT)
   CoA + 2 H2O + 1,2-Dihydroxy-1,2-dihydrophenylacetyl-CoA -> (3S)-3-Hydroxyadipyl-CoA + Acetyl-CoA + H+ + H2  (cytosol)
   Genes: WP_093366578.1 and WP_093366899.1 and WP_093366902.1

Galactose metabolism
1. Galactose 1 phosphate uridylyltransferase (GALT), EC 2.7.7.64
   Alpha-D-Galactose 1-phosphate + H+ + UTP <-> Diphosphate + UDPgalactose  (cytosol)
   Genes: WP_093367342.1

Glycine, serine and threonine metabolism
1. Glycine-cleavage complex (GCCa), EC 1.4.4.2
   Glycine + H+ + Lipoylprotein -> CO2 + S Aminomethyldihydrolipoylprotein  (cytosol)

One carbon pool by folate
1. Glycine cleavage complex (GCCb), EC 2.1.2.10
   5,6,7,8-Tetrahydrofolate + S Aminomethyldihydrolipoylprotein -> 5,10-Methylenetetrahydrofolate + Ammonium + Dihydrolipolprotein  (cytosol)
   Genes: WP_093365948.1 or (WP_093365199.1 and WP_093365948.1)

Glucan Metabolism
1. Glucan hydrolysis by beta-1,4- and beta-1,3 glucosidase (GLS)
   3 H2O + Beta-1,3/1,4-glucan (Barley, n=4, Glc beta1->3,4 Glc) -> 4 D-Glucose  (cytosol)
   Genes: WP_093364012.1
2. Glucan hydrolysis by beta-1,4- and beta-1,3 glucosidase (GLS2)
   5 H2O + Beta-1,3/1,4-glucan (Barley, n=6, Glc beta1->3,4 Glc) -> 6 D-Glucose  (cytosol)
   Genes: WP_093364012.1

Glyoxylate and dicarboxylate metabolism
1. Glycine oxidase (GLYO1), EC 1.4.3.19, 1.4.3.3
   Glycine + H2O + O2 -> Glyoxylate + Hydrogen peroxide + Ammonium  (cytosol)
   Genes: WP_093364630.1
2. Glyoxylate oxidase (GLXO1)
   Glyoxylate + H2O + NAD+ -> 2 H+ + NADH + Oxalate  (cytosol)
   Genes: WP_093365994.1

Glycogen Metabolism
1. Glycogen hydrolysis by samylases (GLYCOe)
   1124 H2O + Glycogen (n=1500 repeat units) (glc alpha 1,4/6 glc) -> 750 D-Glucose + 375 Maltose  (extracellular space)
   Genes: WP_093367739.1

Methylglyoxal Metabolism
1. Hydroxyacylglutathione hydrolase (GLYOX), EC 3.1.2.6
   H2O + (R)-S-Lactoylglutathione -> Reduced glutathione + H+ + D-Lactate  (cytosol)
   Genes: WP_093365998.1 or WP_093369097.1
2. Methylglyoxal synthase (MGSA), EC 4.2.3.3
   Dihydroxyacetone phosphate -> Methylglyoxal + Phosphate  (cytosol)
   Genes: WP_093366335.1 (can also be spontaneous)

Calvin cycle/Pentose phosphate pathway
1. Glyoxalase I; Ni-dependent (GLYOX_1), EC 4.4.1.5
   (R)-S-Lactoylglutathione <-> Reduced glutathione + Methylglyoxal  (cytosol)

Glutathione metabolism
1. Glutathione peridoxase (GTHPi), EC 1.11.1.9
   2 Reduced glutathione + Hydrogen peroxide -> Oxidized glutathione + 2 H2O  (cytosol)
   Genes: WP_093367381.1
2. 5-Oxoproline amidohydrolase (ATP-hydrolysing) (ir) (OPAH), EC 3.5.2.9
   ATP + 2 H2O + 5-Oxoproline -> ADP + L-Glutamate + H+ + Phosphate  (cytosol)

Butanoate metabolism
1. HCO3 equilibration reaction (HCO3E), EC 4.2.1.1
   CO2 + H2O <-> H+ + Bicarbonate  (cytosol)
   Genes: WP_093367996.1 or WP_093367997.1 (can also be spontaneous)

Terpenoid backbone biosynthesis
1. Hydroxymethylglutaryl-CoA lyase (HMGL), EC 4.1.3.4
   Hydroxymethylglutaryl CoA -> Acetoacetate + Acetyl-CoA  (cytosol)
   Genes: WP_093367198.1

Energy Metabolism
1. Ferredoxin NADPH linked hydrogenase (HYDFDN2r)
   2 H2 + NADP+ + Ferredoxin (oxidized form 4:2) <-> 3 H+ + NADPH + Ferredoxin (reduced form 4:2)  (cytosol)

ICIT transport
1. Isocitrate transport inout via proton symport (ICITt2)
   H+ [extracellular space] + Isocitrate [extracellular space] <-> H+ [cytosol] + Isocitrate [cytosol]

Fatty acid elongation
1. B-ketoacyl synthetase (palmitate, n-C16:0) (KAS8), EC 2.3.1.85
   Acetyl-CoA + 20 H+ + 7 Malonyl-CoA + 14 NADPH -> 7 CO2 + 8 CoA + 6 H2O + Hexadecanoate (n-C16:0) + 14 NADP+  (cytosol)
   Genes: WP_093364941.1 and WP_093368455.1

Channel-type facilitator
1. Potassium transport out via proton antiport (Kt3r)
   Potassium [cytosol] + H+ [extracellular space] -> H+ [cytosol] + Potassium [extracellular space]
   Genes: WP_093364315.1 or WP_093364317.1 or WP_093364319.1 or WP_093364320.1 or WP_093364324.1 or WP_093364325.1

Respiratory chain
1. LDH D1 (LDH_D1)
   D-Lactate + Menaquinone 6 -> Pyruvate + Menaquinol 6  (cytosol)
   Genes: WP_093369194.1

Laminarine Metabolism
1. Laminarinase (extracellular) (LMNe)
   14 H2O + Laminarin (n=30 repeat units, beta -1,3 glc) -> 15 Laminaribiose  (extracellular space)
   Genes: WP_093364012.1

Starch and sucrose metabolism
1. Alpha glucosidase (MALT), EC 3.2.1.20
   H2O + Maltose -> 2 D-Glucose  (cytosol)
   Genes: WP_093367926.1
2. Maltose phosphorylase (MPL), EC 2.4.1.8
   Maltose + Phosphate -> D-Glucose + Beta D Glucose 1 phosphate  (cytosol)
   Genes: WP_093367746.1

Photosynthesis
1. Mehler reaction (MEHLER), EC 1.6.3.2
   H+ + NADPH + 0.5 O2 -> H2O + NADP+  (cytosol)
   Genes: WP_093365364.1

1 2 Propanediol Catabolism
1. Methylmalonate-semialdehyde dehydrogenase (propanol) (MMSAD2), EC 1.2.1.87
   CoA + NAD+ + Propanal <-> H+ + NADH + Propanoyl-CoA  (cytosol)

Nicotinate and nicotinamide metabolism
1. NAPRTase (NAPRT), EC 2.4.2.11
   H+ + Nicotinate + 5-Phospho-alpha-D-ribose 1-diphosphate -> Nicotinate D-ribonucleotide + Diphosphate  (cytosol)
   Genes: WP_093365048.1

Other
1. Ammomnium proton dissociation (NH3c)
   H+ + Ammonia <-> Ammonium  (cytosol)
   Genes: none (spontaneous)

Biomass and maintenance functions
1. Nucleoside-triphosphatase (ATP) (NTP1), EC 3.6.4.9
   ATP + H2O -> ADP + H+ + Phosphate  (cytosol)
   Genes: WP_093365585.1 or WP_093365668.1 or WP_093366150.1
2. ATP maintenance requirement (ATPM), EC 3.6.1.15, 3.6.1.3, 3.6.1.5
   ATP + H2O -> ADP + H+ + Phosphate  (cytosol)
   Genes: none (spontaneous)

Nitrite metabolism
1. NTRARz
   Nitrate + Reduced thioredoxin -> H2O + Nitrite + Oxidized thioredoxin  (cytosol)
   Genes: WP_093369788.1

Gluconeogenesis
1. Pyruvate dehydrogenase (lipoamide) (PDHa), EC 1.2.4.1
   H+ + Pyruvate + Lipoamide -> CO2 + S-Acetyldihydrolipoamide  (cytosol)
   Genes: WP_093367683.1 or WP_093367887.1 or WP_093368094.1
2. Pyruvate dehydrogenase (dihydrolipoamide) reversible (PDHbr), EC 2.3.1.12
   CoA + S-Acetyldihydrolipoamide <-> Acetyl-CoA + Dihydrolipoamide  (cytosol)

Respiration
1. Polyphosphate kinase (PPK2r)
   ATP + Diphosphate -> ADP + Inorganic triphosphate  (cytosol)
   Genes: WP_093365716.1 or WP_093365779.1
2. Polyphosphate kinase (PPKr)
   ATP + Phosphate -> ADP + Diphosphate  (cytosol)
   Genes: WP_093365716.1 or WP_093365779.1

Vitamin B6 metabolism
1. Pyridoxine oxidase (PYDXNO), EC 1.4.3.5
   O2 + Pyridoxine -> Hydrogen peroxide + Pyridoxal  (cytosol)
   Genes: WP_093365712.1 or WP_093368165.1

Pyridoxine Metabolism
1. Pyridoxal oxidase (PYDXO), EC 1.4.3.5
   2 Hydrogen peroxide + Pyridoxamine -> 2 H2O + Ammonium + 0.5 O2 + Pyridoxal  (cytosol)
   Genes: WP_093365712.1

Pentose and glucuronate interconversions
1. Ribitol transport in via proton symporter (Rbtt2)
   H+ [extracellular space] + Ribitol [extracellular space] -> H+ [cytosol] + Ribitol [cytosol]
2. Ribitol dehydrogenase (RBTDG), EC 1.1.1.56
   NAD+ + Ribitol <-> H+ + NADH + D-Ribulose  (cytosol)

Glycogen and sucrose metabolism
1. Sucrose phosphate synthase (SPS), EC 2.4.1.14
   D-Fructose 6-phosphate + UDPglucose -> H+ + Sucrose 6-phosphate + UDP  (cytosol)
   Genes: WP_093365452.1

Cofactor and Prosthetic Group Metabolism
1. Hydrogen peroxide reductase (thioredoxin) (THIORDXi), EC 1.11.1.16
   Hydrogen peroxide + Reduced thioredoxin -> 2 H2O + Oxidized thioredoxin  (cytosol)
   Genes: (WP_093367872.1 and WP_093368386.1) or (WP_093367872.1 and WP_093370402.1)

Aminosugar metabolism
1. UDP-N-acetyl-D-glucosamine 2-epimerase (Hydrolysis) (UAG2EMA), EC 5.1.3.7
   H2O + UDP-N-acetyl-D-glucosamine -> N-Acetyl-D-mannosamine + H+ + UDP  (cytosol)
   Genes: WP_093369996.1